One subsystem of AGORA2 Bacillus subtilis subsp spizizenii ATCC 6633, a genome-scale metabolic model of Bacillus subtilis subsp spizizenii ATCC 6633, version 2.01: 23 reactions and 11 genes.

1. Chorismate pyruvate lyase, EC 4.1.3.40
   chorismate => 4-hydroxybenzoate + Pyruvate  (cytosol)
   MetaNetX MNXR1161

2. Hydroxybenzoate octaprenyltransferase, EC 2.5.1.39
   4-hydroxybenzoate + all-trans-Octaprenyl diphosphate => 3-Octaprenyl-4-hydroxybenzoate + Diphosphate  (cytosol)
   MetaNetX MNXR55621

3. Octaprenyl-hydroxybenzoate decarboxylase, EC 4.1.1.-
   3-Octaprenyl-4-hydroxybenzoate + H+ => 2-Octaprenylphenol + CO2  (cytosol)
   Genes: BSU6633_RS03885
   MetaNetX MNXR3978

4. 2-Octaprenylphenol hydroxylase (anaerobic)
   2-Octaprenylphenol + 2 ATP + 3 H2O + NAD+ => 2-Octaprenyl-6-hydroxyphenol + 2 ADP + 3 H+ + NADH + 2 phosphate  (cytosol)
   MetaNetX MNXR3981

5. 2-octaprenyl-6-hydroxyphenol methylase, EC 2.1.1.222, 2.1.1.64
   2-Octaprenyl-6-hydroxyphenol + S-Adenosyl-L-methionine => 2-Octaprenyl-6-methoxyphenol + S-Adenosyl-L-homocysteine + H+  (cytosol)
   MetaNetX MNXR3953

6. 2-octaprenyl-6-methoxyphenol hydroxylase (anaerobic), EC 1.14.13.-
   2-Octaprenyl-6-methoxyphenol + 2 ATP + 3 H2O + NAD+ => 2-Octaprenyl-6-methoxy-1,4-benzoquinol + 2 ADP + 3 H+ + NADH + 2 phosphate  (cytosol)

7. 2-Octaprenyl-6-methoxy-benzoquinol methylase, EC 2.1.1.201
   2-Octaprenyl-6-methoxy-1,4-benzoquinol + S-Adenosyl-L-methionine => 2-Octaprenyl-3-methyl-6-methoxy- 1,4-benzoquinol + S-Adenosyl-L-homocysteine + H+  (cytosol)
   MetaNetX MNXR69584

8. 2-Octaprenyl-3-methyl-6-methoxy-1,4-benzoquinol hydroxylase (anaerobic), EC 1.14.13.-
   2-Octaprenyl-3-methyl-6-methoxy- 1,4-benzoquinol + 2 ATP + 3 H2O + NAD+ => 2-Octaprenyl-3-methyl-5-hydroxy-6-methoxy-1,4-benzoquinol + 2 ADP + 3 H+ + NADH + 2 phosphate  (cytosol)
   MetaNetX MNXR69587

9. 3-Dimethylubiquinonol 3-methyltransferase, EC 2.1.1.64
   2-Octaprenyl-3-methyl-5-hydroxy-6-methoxy-1,4-benzoquinol + S-Adenosyl-L-methionine => S-Adenosyl-L-homocysteine + H+ + Ubiquinol-8  (cytosol)
   MetaNetX MNXR1632

10. S-adenosylmethione,2-demthylmenaquinone methyltransferase (menaquinone 7)
   S-Adenosyl-L-homocysteine + Menaquinol 7 + NADP+ => 2-Demethylmenaquinone 7 + S-Adenosyl-L-methionine + NADPH  (cytosol)
   MetaNetX MNXR93929

11. 1,4-dihydroxy-2-naphthoate polyprenyltransferase, EC 2.5.1.74
   2-Demethylmenaquinone 7 + CO2 + NADH + Diphosphate => 1,4-Dihydroxy-2-naphthoate + all-trans-Heptaprenyl diphosphate + NAD+  (cytosol)
   MetaNetX MNXR79883

12. 1,4-dihydroxy-2-naphthoate octaprenyltransferase
   1,4-Dihydroxy-2-naphthoate + all-trans-Octaprenyl diphosphate => 2-Demethylmenaquinone 8 + CO2 + H+ + Diphosphate  (cytosol)
   Genes: 703612.3.2051.peg

13. S-adenosylmethione:2-demthylmenaquinone methyltransferase (menaquinone 8)
   2-Demethylmenaquinone 8 + S-Adenosyl-L-methionine <=> S-Adenosyl-L-homocysteine + H+ + Menaquinone 8  (cytosol)
   Genes: 703612.3.3550.peg
   MetaNetX MNXR68360

14. 1,4-dihydroxy-2-naphthoate octaprenyltransferase, EC 2.5.1.74
   1,4-Dihydroxy-2-naphthoate + H+ + all-trans-Octaprenyl diphosphate => 2-Demethylmenaquinol 8 + CO2 + Diphosphate  (cytosol)
   MetaNetX MNXR55224

15. 2 succinyl 6 hydroxy 2 4 cyclohexadiene 1 carboxylate synthase, EC 4.2.99.20, 2.2.1.9
   2-Oxoglutarate + H+ + Isochorismate <=> 2-Succinyl-6-hydroxy-2,4-cyclohexadiene-1-carboxylate + CO2 + Pyruvate  (cytosol)
   MetaNetX MNXR27537

16. O-succinylbenzoate-CoA synthase, EC 4.2.1.-
   2-Succinyl-6-hydroxy-2,4-cyclohexadiene-1-carboxylate => H2O + o-Succinylbenzoate  (cytosol)
   Genes: 703612.3.612.peg
   MetaNetX MNXR4945

17. o-succinylbenzoate-CoA ligase, EC 6.2.1.26
   ATP + CoA + o-Succinylbenzoate => AMP + Diphosphate + O-Succinylbenzoyl-CoA  (cytosol)
   Genes: 703612.3.611.peg
   MetaNetX MNXR4944

18. 1,4-dihydroxy-2-naphthoyl-CoA synthase
   H+ + O-Succinylbenzoyl-CoA => 1,4-Dihydroxy-2-naphthoyl-CoA + H2O  (cytosol)
   Genes: BSU6633_RS16775

19. 1,4-dihydroxy-2-naphthoyl-CoA hydrolase
   1,4-Dihydroxy-2-naphthoyl-CoA + H2O => CoA + 1,4-Dihydroxy-2-naphthoate + H+  (cytosol)

20. naphthoate synthase, EC 4.1.3.36
   O-Succinylbenzoyl-CoA => CoA + 1,4-Dihydroxy-2-naphthoate  (cytosol)
   Genes: 703612.3.610.peg
   MetaNetX MNXR3857

21. isochorismate synthase, EC 5.4.99.6
   chorismate <=> Isochorismate  (cytosol)
   Genes: 703612.3.607.peg or 703612.3.1290.peg
   MetaNetX MNXR3070

22. 2-succinyl-5-enolpyruvyl-6-hydroxy-3-cyclohexene-1-carboxylic-acid synthase, EC 2.2.1.9
   2-Oxoglutarate + H+ + Isochorismate => 2-Succinyl-5-enolpyruvyl-6-hydroxy-3-cyclohexene-1-carboxylate + CO2  (cytosol)
   Genes: 703612.3.608.peg
   MetaNetX MNXR57284

23. 2-succinyl-6-hydroxy-2,4-cyclohexadiene-1-carboxylate synthase, EC 4.2.99.20
   2-Succinyl-5-enolpyruvyl-6-hydroxy-3-cyclohexene-1-carboxylate => 2-Succinyl-6-hydroxy-2,4-cyclohexadiene-1-carboxylate + Pyruvate  (cytosol)
   Genes: 703612.3.609.peg
   MetaNetX MNXR57288

Subsystem: Ubiquinone and other terpenoid-quinone biosynthesis